Organism: Streptomonospora nanhaiensis. Proteins placed by automatic annotation (unreviewed entries).

Member: phosphatidylglycerol--prolipoprotein diacylglyceryl transferase (EC 2.5.1.145). Genes: lgt (HNR12_001061, A0A853BJ97)
  L-cysteinyl-[prolipoprotein] + a 1,2-diacyl-sn-glycero-3-phospho-(1'-sn-glycerol) = an S-1,2-diacyl-sn-glyceryl-L-cysteinyl-[prolipoprotein] + sn-glycerol 1-phosphate + H(+) [RHEA:56712]

Pathway: lipoprotein biosynthesis (diacylglyceryl transfer) (protein modification) in Streptomonospora nanhaiensis.
